Organism: Methylocella silvestris BL2, genome GCF_000021745.1 (Alphaproteobacteria); 6 of 11 orthologous groups of one pathway present.

- ThiC, 4-amino-2-methyl-5-hydroxymethylpyrimidine (HMP) synthase ThiC (COG0422; EC 4.1.99.17): MSIL_RS15295 (WP_012591979.1, 609 aa)
- ThiD, Hydroxymethylpyrimidine/phosphomethylpyrimidine kinase (COG0351; EC 2.7.1.49;EC 2.7.4.7): MSIL_RS15390 (WP_012591998.1, 270 aa)
- ThiS, Sulfur carrier protein ThiS (COG2104): MSIL_RS07230 (WP_012590450.1, 65 aa)
- ThiE, Thiamine monophosphate synthase (COG0352; EC 2.5.1.3): MSIL_RS01605 (WP_012589362.1, 210 aa), MSIL_RS07240 (WP_012590452.1, 208 aa)
- ThiG, Thiazole synthase ThiGH, ThiG subunit (COG2022; EC 2.8.1.10): MSIL_RS07235 (WP_012590451.1, 265 aa)
- ThiL, Thiamine monophosphate kinase (COG0611; EC 2.7.4.16): MSIL_RS03355 (WP_012589700.1, 323 aa)
Not found in this genome: ThiI (COG0301), ThiH (COG1060), ThiM (COG2145), ThiN (COG1564), ThiR (COG1992)

Pathway or system: Thiamine biosynthesis.
